Organism: Equus caballus

Receptors in cell-cell communication lists:
GCGR: listed by ConnectomeDB2025; inferred from the human pair; PMID 23863937, 4305077
GLP1R: listed by ConnectomeDB2025; inferred from the human pair; PMID 11116211, 15528268, 7937318, 8404634
GLP2R: listed by ConnectomeDB2025; inferred from the human pair; PMID 11738243, 9990065

Ligand: GCG